FMN biosynthesis in Streptococcus danieliae

Class: Cofactor biosynthesis. Proteins placed by automatic annotation (unreviewed entries).

Sub-pathway: FMN from riboflavin (ATP route)
Step 1 of 1: riboflavin kinase (EC 2.7.1.26); FAD synthase (EC 2.7.7.2). Genes: HZY93_02665 (A0A7Z0LCJ3)
  riboflavin + ATP = FMN + ADP + H(+) [RHEA:14357]
  FMN + ATP + H(+) = FAD + diphosphate [RHEA:17237]
